2259134.3 (emmamglass/PATHGENN): Pentose and glucuronate interconversions
Organism: Sutterella megalosphaeroides
4 reactions and 5 genes.
The model file names no subsystems; reactions are grouped by the subsystem or pathway that their identifiers have in BiGG, VMH, KEGG or MetaCyc, so a group may be only a fragment of its pathway.
Gene identifiers with a prefix, such as cva:CVAR_1683, appear to be sequence matches in KEGG and can belong to other species.

1. Xylulokinase, EC 2.7.1.17
   D-Lyxulose + ATP <=> ADP + H+ + D-Xylulose5-phosphate  (cytosol)
   Genes: cva:CVAR_1683 or sutt:SUTMEG_17640

2. 2,5-dioxopentanoate:NADP+ 5-oxidoreductase, EC 1.2.1.26, 1.2.1.3
   2,5-Dioxopentanoate + H2O + NADP <=> 2-Oxoglutarate + NADPH + 2 H+  (cytosol)
   Genes: sutt:SUTMEG_12740

3. D-Altronate:NAD+ 3-oxidoreductase, EC 1.1.1.58
   D-Altronate + NAD <=> D-Tagaturonate + NADH + H+  (cytosol)
   Genes: sbu:SpiBuddy_3010

4. GALU, EC 2.7.7.9
   UTP + Glucose-1-phosphate <=> UDP-glucose + PPi  (cytosol)
   Genes: sutt:SUTMEG_00530

Genes: cva:CVAR_1683, sutt:SUTMEG_17640, sutt:SUTMEG_12740, sbu:SpiBuddy_3010, sutt:SUTMEG_00530